A KEGG organism pathway
Organism: Moritella viscosa (Prokaryotes > Bacteria > other Gammaproteobacteria > Moritella)
The steps and any description are KEGG's general ones. This genome's genes are matched to them by orthology.

Genes:
* MVIS_2314: putative exopolysaccharide biosynthesis glycosyltransferase [K03606; EC 2.7.8.31]
* wecA (MVIS_3759): undecaprenyl-phosphate alpha-N-acetylglucosaminyl 1-phosphate transferase [K02851; EC 2.7.8.33, 2.7.8.35]
* cysE (MVIS_0174): serine acetyltransferase [K00640; EC 2.3.1.30]
* exoM (MVIS_2686): succinoglycan biosynthesis protein ExoM [K16556; EC 2.4.-.-]

This pathway is Exopolysaccharide biosynthesis - Moritella viscosa.
KEGG pathway mvs00543
Class: Metabolism > Glycan biosynthesis and metabolism
